Fat digestion and absorption - Microtus oregoni (creeping vole)
KEGG pathway morg04975
Organism: Microtus oregoni (creeping vole) (Eukaryotes > Animals > Mammals > Rodents)
Derived from the reference map by orthology, which does not show that the pathway is active here.
Class: Organismal Systems > Digestive system

Interactions and regulation (reference wiring, genes placed by orthology)
- 121450771 [FABP2] binds Fatty acid.
- Fabp1 binds Fatty acid.

Genes
- Acat1 (121438344): acetyl-CoA acetyltransferase, mitochondrial [K00626; EC 2.3.1.9]
- 121466390: acetyl-CoA acetyltransferase, cytosolic [K00626; EC 2.3.1.9]
- 121466391: acetyl-CoA acetyltransferase, cytosolic-like [K00626; EC 2.3.1.9]
- 121444849: phospholipase A2, minor isoenzyme-like [K01047; EC 3.1.1.4]
- Pla2g2c (121448610): putative inactive group IIC secretory phospholipase A2 [K01047; EC 3.1.1.4]
- Plpp3 (121448357): phospholipid phosphatase 3 [K01080; EC 3.1.3.4, 3.1.3.113, 3.1.3.114, 3.1.3.115]
- Plpp1 (121455811): phospholipid phosphatase 1 isoform X1 [K01080; EC 3.1.3.4, 3.1.3.113, 3.1.3.114, 3.1.3.115]
- Plpp2 (121459445): LOW QUALITY PROTEIN: phospholipid phosphatase 2 [K01080; EC 3.1.3.4, 3.1.3.113, 3.1.3.114, 3.1.3.115]
- Abca1 (121451264): ATP-binding cassette, subfamily A (ABC1), member 1 [K05641]
- Abcg5 (121433025): ATP-binding cassette, subfamily G (WHITE), member 5 (sterolin 1) [K05683]
- Abcg8 (121432959): ATP-binding cassette, subfamily G (WHITE), member 8 (sterolin 2) [K05684]
- 121434774: platelet glycoprotein 4 [K06259]
- 121459014: platelet glycoprotein 4 [K06259]
- Slc27a1 (121462887): solute carrier family 27 (fatty acid transporter), member 1/4 [K08745; EC 6.2.1.-]
- Slc27a4 (121463116): solute carrier family 27 (fatty acid transporter), member 1/4 [K08745; EC 6.2.1.-]
- Fabp1 (121440353): fatty acid-binding protein 1, liver [K08750]
- 121450771: fatty acid-binding protein, intestinal-like [K08751]
- Apoa1 (121438404): apolipoprotein A-I [K08757]
- Apoa4 (121438365): apolipoprotein A-IV [K08760]
- Dgat1 (121461251): diacylglycerol O-acyltransferase 1 [K11155; EC 2.3.1.20, 2.3.1.75, 2.3.1.76]
- 121447603: diacylglycerol O-acyltransferase 2 [K11160; EC 2.3.1.20, 2.3.1.75]
- 121451992: diacylglycerol O-acyltransferase 2-like isoform X1 [K11160; EC 2.3.1.20, 2.3.1.75]
- 121458609: diacylglycerol O-acyltransferase 2 [K11160; EC 2.3.1.20, 2.3.1.75]
- 121464703: diacylglycerol O-acyltransferase 2-like [K11160; EC 2.3.1.20, 2.3.1.75]
- Cel (121463042): bile salt-activated lipase [K12298; EC 3.1.1.3, 3.1.1.13]
- Agpat1 (121435289): 1-acyl-sn-glycerol-3-phosphate acyltransferase alpha isoform X1 [K13509; EC 2.3.1.51]
- Agpat2 (121463108): 1-acyl-sn-glycerol-3-phosphate acyltransferase beta [K13509; EC 2.3.1.51]
- Scarb1 (121446471): scavenger receptor class B member 1 isoform X1 [K13885]
- 121454067: pancreatic triacylglycerol lipase-like [K14073; EC 3.1.1.3]
- 121454462: pancreatic triacylglycerol lipase [K14073; EC 3.1.1.3]
- 121454435: inactive pancreatic lipase-related protein 1 [K14074; EC 3.1.1.3]
- 121454492: pancreatic lipase-related protein 2-like [K14075; EC 3.1.1.3]
- 121454391: gastric triacylglycerol lipase isoform X1 [K14452; EC 3.1.1.3]
- 121435363: aspartate aminotransferase, mitochondrial-like [K14455; EC 2.6.1.1]
- Got2 (121447421): aspartate aminotransferase, mitochondrial [K14455; EC 2.6.1.1]
- Mogat3 (121445907): LOW QUALITY PROTEIN: 2-acylglycerol O-acyltransferase 3 [K14456; EC 2.3.1.20, 2.3.1.22]
- 121449180: 2-acylglycerol O-acyltransferase 2-like isoform X1 [K14457; EC 2.3.1.22]
- 121458967: 2-acylglycerol O-acyltransferase 2 isoform X1 [K14457; EC 2.3.1.22]
- Clps (121435168): colipase [K14460]
- Npc1l1 (121459453): Niemann-Pick C1-like protein 1 [K14461]
- Apob (121438875): apolipoprotein B-100 [K14462]
- Mttp (121448361): microsomal triglyceride transfer protein large subunit [K14463]
